Clusters of the STRING functional association network
Organism: Streptomyces tsukubensis

Putative sensor, and Helix_turn_helix, Lux Regulon: OON76176.1, OON75592.1, OON75593.1, OON72333.1, OON72334.1
Mixed, incl. Putative sensor, and Histidine kinase: OON76665.1, OON76666.1, B1H18_25335, OON74413.1, OON71579.1, OON71593.1
Putative sensor domain, and Histidine kinase: OON78435.1, OON78436.1, OON78437.1, OON75945.1, OON74893.1, OON74894.1
Mixed, incl. ABC-2 family transporter protein, and Histidine kinase: OON81480.1, OON81481.1, OON81313.1, OON80592.1, OON76747.1, OON76748.1
Mixed, incl. CcdC protein, and Protein of unknown function DUF485: OON75131.1, OON75185.1, OON75132.1, OON75133.1, OON75134.1
Mostly uncharacterized, incl. ATPase, AAA-3, and Domain of unknown function DUF4129: OON82707.1, OON81492.1, OON77638.1, B1H18_18050, OON77004.1, OON76699.1, B1H18_21985, OON75998.1, OON75999.1, OON76028.1, mscL, OON74675.1, OON72122.1, OON72124.1, OON72139.1, mtnA, OON72127.1, OON72128.1, OON72129.1, OON72130.1, OON72131.1, OON71310.1, OON71311.1
Mixed, incl. ATPase, AAA-3, and Domain of unknown function DUF4129: OON82707.1, OON81492.1, OON77638.1, B1H18_18050, OON76699.1, OON74675.1, OON72122.1, OON72124.1, OON72139.1, OON72127.1, OON72128.1, OON72129.1, OON72130.1, OON72131.1, OON71310.1, OON71311.1
Mixed, incl. ATPase, AAA-3, and Domain of unknown function DUF4129: OON72122.1, OON72124.1, OON72139.1, OON72127.1, OON72128.1, OON72129.1, OON72130.1, OON72131.1, OON71310.1, OON71311.1
Mixed, incl. ATPase, AAA-3, and Domain of unknown function DUF4129: OON72127.1, OON72128.1, OON72129.1, OON72130.1, OON72131.1
Mixed, incl. L-methionine salvage from methylthioadenosine, and Spermine/spermidine synthase domain: OON77004.1, B1H18_21985, OON75998.1, OON75999.1, OON76028.1, mscL, mtnA
Mostly uncharacterized, incl. Putative adhesin, and Protein of unknown function DUF1707: OON82813.1, OON82151.1, OON82354.1, OON81483.1, OON81358.1, OON81499.1, OON81119.1, OON79725.1, OON79235.1, OON79254.1, OON79255.1, OON78893.1, OON78764.1, OON78770.1, B1H18_16045, OON78051.1, OON78052.1, OON77689.1, OON77690.1, OON76951.1, OON77032.1, OON77033.1, OON76952.1, OON76953.1, OON77034.1, OON76683.1, OON76737.1, OON75109.1, OON75144.1, OON74950.1, OON74429.1, OON74434.1, OON74443.1, OON74165.1, B1H18_26950, OON73431.1, OON73433.1, OON73434.1, B1H18_27775, OON73010.1, OON72934.1, OON72504.1, B1H18_30240, OON72054.1, map-2, OON71361.1, OON71371.1, OON67509.1
Mostly uncharacterized, incl. Protein of unknown function DUF1707, and PspC domain: OON82151.1, OON81358.1, OON79725.1, OON79235.1, OON79254.1, OON79255.1, OON78770.1, OON78051.1, OON78052.1, OON77689.1, OON77690.1, OON76951.1, OON77032.1, OON77033.1, OON76952.1, OON76953.1, OON77034.1, OON74950.1, OON74429.1, OON74434.1, OON74165.1, B1H18_27775, OON73010.1, OON72934.1, B1H18_30240, OON72054.1, map-2, OON71361.1, OON71371.1
Mixed, incl. Protein of unknown function DUF1707, and PspC domain: OON82151.1, OON81358.1, OON79725.1, OON79235.1, OON79254.1, OON79255.1, OON78770.1, OON77689.1, OON77690.1, OON76951.1, OON77032.1, OON77033.1, OON76952.1, OON76953.1, OON77034.1, OON74950.1, OON74429.1, OON74434.1, OON74165.1, OON73010.1, OON72934.1, B1H18_30240, OON72054.1, map-2
Mixed, incl. PspC domain, and Protein of unknown function DUF1707: OON82151.1, OON81358.1, OON79725.1, OON79235.1, OON79254.1, OON79255.1, OON78770.1, OON77689.1, OON77690.1, OON74950.1, OON74429.1, OON74434.1, OON74165.1, OON73010.1, OON72934.1, B1H18_30240, OON72054.1, map-2
Mixed, incl. Alanine racemase activity, and Peptidoglycan binding-like: OON82151.1, OON79725.1, OON79254.1, OON79255.1, OON77689.1, OON74434.1, OON73010.1, B1H18_30240, OON72054.1, map-2
Mixed, incl. WD40/YVTN repeat-like-containing domain superfamily: OON82151.1, OON79725.1, OON77689.1, OON73010.1, B1H18_30240
Protein of unknown function DUF1707, and PspC domain: OON81358.1, OON77690.1, OON74950.1, OON74165.1, OON72934.1
Mixed, incl. ABC-2 transporter-like, and Protein of unknown function DUF1707: OON76951.1, OON77032.1, OON77033.1, OON76952.1, OON76953.1, OON77034.1
Flotillin family, and Ion channel: OON78051.1, OON78052.1, B1H18_27775, OON71361.1, OON71371.1
Mixed, incl. Putative adhesin, and Tellurite resistance protein TehB: OON82813.1, OON82354.1, OON81483.1, OON81499.1, OON81119.1, OON78893.1, OON78764.1, B1H18_16045, OON76683.1, OON76737.1, OON75109.1, OON75144.1, OON74443.1, B1H18_26950, OON73431.1, OON73433.1, OON73434.1, OON72504.1, OON67509.1
Mixed, incl. Putative adhesin, and Peptidase S1A, streptogrisin: OON82813.1, OON82354.1, OON81483.1, OON81499.1, OON81119.1, B1H18_16045, OON76683.1, OON76737.1, OON75109.1, OON75144.1, OON74443.1, OON72504.1, OON67509.1
Mixed, incl. Putative adhesin, and Peptidase S1A, streptogrisin: OON82354.1, OON81499.1, OON76683.1, OON76737.1, OON75109.1, OON75144.1
Mixed, incl. Putative adhesin, and Chitin binding: OON82813.1, OON81483.1, B1H18_16045, OON72504.1, OON67509.1
Mixed, incl. Protein of unknown function DUF742, and Conserved hypothetical ATP binding protein: OON82249.1, OON82250.1, OON82251.1, OON82252.1, B1H18_07165, OON81870.1, OON81871.1, OON81872.1, OON81873.1, OON81970.1, OON81187.1, OON81188.1, OON81189.1, OON81190.1, OON81191.1, OON81192.1, OON77950.1, OON78079.1, OON77951.1, OON77952.1, OON77953.1, OON77995.1, OON77996.1, OON77997.1, OON77998.1, OON77999.1, OON77310.1, OON77311.1, OON77312.1, OON77313.1, OON73837.1, OON73838.1, OON73839.1, OON73840.1, OON73841.1, OON72428.1, OON72430.1, B1H18_33110, OON71610.1, OON71611.1, OON71612.1, OON71521.1, OON70443.1, OON67905.1, OON67317.1, OON67316.1, OON67150.1
Mixed, incl. Protein of unknown function DUF742, and Conserved hypothetical ATP binding protein: OON82249.1, OON82250.1, OON82251.1, OON82252.1, OON81187.1, OON81188.1, OON81189.1, OON81190.1, OON81191.1, OON81192.1, OON77950.1, OON78079.1, OON77951.1, OON77952.1, OON77953.1, OON77995.1, OON77996.1, OON77997.1, OON77998.1, OON77999.1, OON77310.1, OON77311.1, OON77312.1, OON77313.1, OON73837.1, OON73838.1, OON73839.1, OON73840.1, OON73841.1, OON72428.1, OON72430.1, B1H18_33110, OON71610.1, OON71611.1, OON71612.1, OON71521.1, OON70443.1, OON67905.1, OON67317.1, OON67316.1, OON67150.1
Mixed, incl. Protein of unknown function DUF742, and Roadblock/LC7 domain: OON82249.1, OON82250.1, OON82251.1, OON82252.1, OON81187.1, OON81188.1, OON81189.1, OON81190.1, OON81191.1, OON81192.1, OON77950.1, OON78079.1, OON77951.1, OON77952.1, OON77953.1, OON77995.1, OON77996.1, OON77997.1, OON77998.1, OON77999.1, OON73837.1, OON73838.1, OON73839.1, OON73840.1, OON73841.1, OON72428.1, OON72430.1, B1H18_33110, OON71610.1, OON71611.1, OON71612.1, OON71521.1, OON70443.1, OON67905.1, OON67150.1
Mixed, incl. Protein of unknown function DUF742, and GTPase regulator activity: OON82249.1, OON82250.1, OON82251.1, OON82252.1, OON77950.1, OON78079.1, OON77951.1, OON77952.1, OON77953.1, OON77995.1, OON77996.1, OON77997.1, OON77998.1, OON77999.1, OON73837.1, OON73838.1, OON73839.1, OON73840.1, OON73841.1, OON72428.1, OON72430.1, B1H18_33110, OON71610.1, OON71611.1, OON71612.1, OON71521.1, OON70443.1, OON67905.1, OON67150.1
Mixed, incl. Protein of unknown function DUF742, and GTPase regulator activity: OON82249.1, OON82250.1, OON82251.1, OON82252.1, OON77950.1, OON78079.1, OON77951.1, OON77952.1, OON77953.1, OON77995.1, OON77996.1, OON77997.1, OON77998.1, OON77999.1, OON72428.1, OON72430.1, B1H18_33110, OON71610.1, OON71611.1, OON71612.1, OON71521.1, OON70443.1, OON67905.1, OON67150.1
Mixed, incl. Protein of unknown function DUF742, and GTPase regulator activity: OON82249.1, OON82250.1, OON82251.1, OON82252.1, OON77950.1, OON78079.1, OON77951.1, OON77952.1, OON77953.1, OON72428.1, OON72430.1, B1H18_33110, OON71610.1, OON71611.1, OON71612.1, OON71521.1, OON70443.1, OON67905.1, OON67150.1
Mixed, incl. Nitrate/nitrite sensing protein, bacterial, and Protein of unknown function DUF742: OON82249.1, OON82250.1, OON82251.1, OON82252.1, OON72428.1, OON72430.1, B1H18_33110, OON71610.1, OON71611.1, OON71612.1, OON71521.1, OON70443.1, OON67905.1, OON67150.1
Nitrate/nitrite sensing protein, bacterial, and Protein of unknown function DUF742: B1H18_33110, OON71610.1, OON71611.1, OON71612.1, OON71521.1, OON67905.1
Mixed, incl. Histidine phosphotransfer kinase activity, and GTPase regulator activity: OON77950.1, OON78079.1, OON77951.1, OON77952.1, OON77953.1
Mixed, incl. Histidine phosphotransfer kinase activity, and GTPase regulator activity: OON77995.1, OON77996.1, OON77997.1, OON77998.1, OON77999.1
Mixed, incl. GTPase regulator activity, and GPN-loop GTPase: OON73837.1, OON73838.1, OON73839.1, OON73840.1, OON73841.1
Mixed, incl. Peptidase regulator activity, and Nitrate and nitrite sensing: OON81187.1, OON81188.1, OON81189.1, OON81190.1, OON81191.1
Mixed, incl. Histidine phosphotransfer kinase activity, and GTPase regulator activity: B1H18_07165, OON81870.1, OON81871.1, OON81872.1, OON81873.1
Domain of unknown function DUF5753, and Domain of unknown function DUF397: OON83054.1, OON82211.1, OON82212.1, OON81934.1, OON81725.1, OON81796.1, OON80994.1, OON80867.1, OON80868.1, OON80078.1, OON80079.1, OON80080.1, OON79650.1, OON78406.1, OON77274.1, OON77400.1, OON77299.1, OON77300.1, OON77327.1, OON77328.1, OON76959.1, OON76960.1, OON76463.1, OON75579.1, OON75349.1, OON75351.1, B1H18_23910, OON74880.1, OON74924.1, OON74925.1, OON74750.1, OON74692.1, OON74200.1, OON73244.1, OON72726.1, OON72664.1, OON72503.1, OON72101.1, OON72102.1, OON71847.1, OON71848.1, OON71618.1, OON70423.1
Mixed, incl. Domain of unknown function DUF5753, and S-adenosyl methyltransferase: OON83054.1, OON82211.1, OON82212.1, OON81934.1, OON81725.1, OON80994.1, OON80867.1, OON80868.1, OON80078.1, OON80079.1, OON80080.1, OON79650.1, OON78406.1, OON77400.1, OON77299.1, OON77300.1, OON77327.1, OON77328.1, OON75349.1, OON75351.1, B1H18_23910, OON74880.1, OON74924.1, OON74925.1, OON74750.1, OON74692.1, OON74200.1, OON73244.1, OON72726.1, OON72664.1, OON72503.1, OON72101.1, OON72102.1, OON71847.1, OON71848.1, OON71618.1, OON70423.1
Domain of unknown function DUF5753, and S-adenosyl methyltransferase: OON83054.1, OON82211.1, OON82212.1, OON81934.1, OON81725.1, OON80994.1, OON80867.1, OON80868.1, OON80078.1, OON80079.1, OON80080.1, OON79650.1, OON77400.1, OON77299.1, OON77300.1, OON75349.1, OON75351.1, B1H18_23910, OON74880.1, OON74750.1, OON74692.1, OON74200.1, OON73244.1, OON72726.1, OON72664.1, OON72101.1, OON72102.1, OON71847.1, OON71848.1, OON71618.1, OON70423.1
S-adenosyl methyltransferase, and Domain of unknown function DUF5753: OON83054.1, OON82211.1, OON82212.1, OON81934.1, OON81725.1, OON80994.1, OON80078.1, OON80079.1, OON80080.1, OON79650.1, OON75349.1, OON75351.1, B1H18_23910, OON74880.1, OON74750.1, OON74692.1, OON74200.1, OON73244.1, OON72664.1, OON71618.1, OON70423.1
